Molybdopterin biosynthesis in Hydrogenispora ethanolica

Class: Cofactor biosynthesis. Proteins placed by automatic annotation (unreviewed entries).

Member: molybdopterin molybdotransferase (EC 2.10.1.1). Genes: EDC14_10055 (A0A4R1S1V4)
  adenylyl-molybdopterin + molybdate = Mo-molybdopterin + AMP + H(+) [RHEA:35047]
Member: GTP 3',8-cyclase (EC 4.1.99.22). Genes: moaA (EDC14_100527, A0A4R1S1X7)
  GTP + AH2 + S-adenosyl-L-methionine = (8S)-3',8-cyclo-7,8-dihydroguanosine 5'-triphosphate + 5'-deoxyadenosine + L-methionine + A + H(+) [RHEA:49576]
Member: cyclic pyranopterin monophosphate synthase (EC 4.6.1.17). Genes: moaC (EDC14_100528, A0A4R1S1Y0)
  (8S)-3',8-cyclo-7,8-dihydroguanosine 5'-triphosphate = cyclic pyranopterin phosphate + diphosphate [RHEA:49580]
